# Plant hormone signal transduction - Micromonas commoda
KEGG pathway mis04075
Organism: Micromonas commoda (Eukaryotes > Plants > Green algae > Mamiellophyceae)
Derived from the reference map by orthology, which does not show that the pathway is active here.
Class: Environmental Information Processing > Signal transduction

Interactions and regulation (reference wiring, genes placed by orthology):
  Key: -> activation, -| inhibition, => induced expression, =| repressed expression, --- binding, -+- dissociation, ..> indirect effect, -/- lost interaction, ... state change.
  MICPUN_60855 [AHP] -> MICPUN_106146 [ARR-B] (phosphorylation)
  MICPUN_58196 [CPK]/MICPUN_97075 [CPK] -> GLN1/GLN2/MICPUN_58286 [glnA] (phosphorylation)
  MICPUN_105467 [PMA1] is linked to H+ (relation type not given)

Genes:
  MICPUN_101616: predicted protein [K14512; EC 2.7.11.24]
  MICPUN_105467: p-type ATPase superfamily [K01535; EC 7.1.2.1]
  MICPUN_60855: predicted protein [K14490]
  MICPUN_106146: g2-like myb-transcription factor with a N-terminal response regulator receiver domain [K14491]
  MICPUN_80902: predicted protein [K14498; EC 2.7.11.1]
  CAM (MICPUN_104708): calmodulin [K02183]
  MICPUN_108387: predicted protein [K02183]
  MICPUN_108880: predicted protein [K02183]
  ODA-DC3 (MICPUN_113454): outer dynein arm docking complex 3 [K02183]
  LC4 (MICPUN_55326): dynein 18 kDa light chain, flagellar outer arm [K02183]
  MICPUN_84979: predicted protein [K02183]
  MICPUN_97186: predicted protein [K02183]
  MICPUN_58196: predicted protein [K13412; EC 2.7.11.1]
  MICPUN_97075: predicted protein [K13412; EC 2.7.11.1]
  GLN1 (MICPUN_112708): glutamine synthetase, catalytic domain protein protein [K01915; EC 6.3.1.2]
  GLN2 (MICPUN_113822): glutamine synthetase, catalytic domain protein protein [K01915; EC 6.3.1.2]
  MICPUN_58286: glutamine synthetase [K01915; EC 6.3.1.2]
